Acinetobacter lwoffii TMP6

Carbohydrate-active enzymes of this genome, by CAZy family (locus or protein name [GenBank protein]).
Taxonomy ID: 28090
Lineage: cellular organisms; Bacteria; Pseudomonadati; Pseudomonadota; Gammaproteobacteria; Moraxellales; Moraxellaceae; Acinetobacter
Glycoside Hydrolases (GH) in 13 proteins; GlycosylTransferases (GT) in 21 proteins; Carbohydrate Esterases (CE) in 2 proteins; Carbohydrate-Binding Modules (CBM) in 4 proteins

GH3
  ACQ8WO_12950 (NagZ) [XUM89425.1]
GH19
  ACQ8WO_00730 (fragment) [XUM89952.1]
  ACQ8WO_00720 (fragment) [XUM89950.1]
GH23
  ACQ8WO_07070 [XUM91074.1]
  ACQ8WO_17230 (fragment) [XUM91793.1]
  ACQ8WO_04335 [XUM90574.1]
  ACQ8WO_02325 [XUM91220.1]
  ACQ8WO_04350 [XUM90577.1]
GH23+CBM50+CBM50+CBM50+CBM50+CBM50+CBM50+CBM50+CBM50
  ACQ8WO_10265 [XUM88938.1]
GH24
  ACQ8WO_05355 [XUM90763.1]
GH25
  ACQ8WO_00940 [XUM89988.1]
GH103
  ACQ8WO_05040 (MltB) [XUM90702.1]
  ACQ8WO_15015 [XUM89806.1]
GT2
  ACQ8WO_00475 [XUM89907.1]
  ACQ8WO_11265 [XUM89116.1]
  ACQ8WO_00480 [XUM89908.1]
GT4
  ACQ8WO_00390 [XUM89891.1]
  ACQ8WO_00395 [XUM89892.1]
  ACQ8WO_12585 [XUM89362.1]
  ACQ8WO_00400 [XUM89893.1]
GT19
  ACQ8WO_07155 (LpxB) [XUM91090.1]
GT20
  ACQ8WO_11255 [XUM89114.1]
GT25
  ACQ8WO_12440 [XUM89333.1]
GT28
  ACQ8WO_14505 (MurG) [XUM89711.1]
GT30
  ACQ8WO_14390 [XUM89689.1]
GT51
  ACQ8WO_01455 (PonA) [XUM90081.1]
  ACQ8WO_05520 (MrcB) [XUM90792.1]
  ACQ8WO_10930 (MtgA) [XUM89055.1]
GT73
  ACQ8WO_12430 [XUM89331.1]
GT111
  ACQ8WO_00460 [XUM89904.1]
GT119
  ACQ8WO_01160 (FtsW) [XUM90032.1]
  ACQ8WO_06885 (RodA) [XUM91043.1]
GT121
  ACQ8WO_01535 [XUM90097.1]
GTnc
  ACQ8WO_12435 [XUM89332.1]
CE4
  ACQ8WO_07970 (PuuE) [XUM88537.1]
CE11
  ACQ8WO_14475 (LpxC) [XUM89705.1]
CBM50
  ACQ8WO_00860 [XUM89978.1]
  ACQ8WO_11675 (LysM) [XUM89193.1]
  ACQ8WO_09695 [XUM88841.1]